L-leucine biosynthesis in Aequorivita lipolytica

Class: Amino-acid biosynthesis. Proteins placed by automatic annotation (unreviewed entries).

Sub-pathway: L-leucine from 3-methyl-2-oxobutanoate
Step 4 of 4: branched-chain-amino-acid transaminase (EC 2.6.1.42). Genes: ESV24_11185 (A0A5C6YPD7)
  L-valine + 2-oxoglutarate = 3-methyl-2-oxobutanoate + L-glutamate [RHEA:24813]
  L-leucine + 2-oxoglutarate = 4-methyl-2-oxopentanoate + L-glutamate [RHEA:18321]
  L-isoleucine + 2-oxoglutarate = (S)-3-methyl-2-oxopentanoate + L-glutamate [RHEA:24801]
